Clusters of the STRING functional association network
Organism: Ovis aries

Actin depolymerisation factor/cofilin -like domains, and CAP, conserved site, C-terminal: DBN1, WDR1, TAGLN2, CAP2, DBNL, DSTN, CAP1
ADF/Cofilin, and Protein phosphatase Slingshot-like: CFL2, SSH2, SSH3, LIMK1, CFL1
Mixed, incl. Profilin, and VASP tetramerisation: EVL, DIAPH2, LOC101106384, W5P3G5_SHEEP, LOC101111342, VASP, PFN1, ENAH, PFN4, ZYX, ACTG1, LPP
Profilin, and Postsynaptic actin cytoskeleton: DIAPH2, LOC101111342, PFN1, PFN4, ACTG1
VASP tetramerisation, and Modification of postsynaptic actin cytoskeleton: EVL, W5P3G5_SHEEP, VASP, ENAH, ZYX
Mixed, incl. Cell-extracellular matrix interactions, and Domain of unknown function (DUF4749): LIMS1, LDB3, WDTC1, NOSTRIN, WTIP, FERMT3, SYNPO2L, ACTN4, W5PDE9_SHEEP, PARVA, NAV2, RSU1, PDLIM2, LPXN, ANKRD11, LMO7, LIMS2, ILK, FERMT1, PARVB, PARVG, W5QIC9_SHEEP, ACTN1
Cell-extracellular matrix interactions, and Domain of unknown function (DUF4749): LIMS1, LDB3, WTIP, FERMT3, ACTN4, PARVA, RSU1, PDLIM2, LPXN, LMO7, LIMS2, ILK, FERMT1, PARVB, PARVG, ACTN1
Cell-extracellular matrix interactions: LIMS1, FERMT3, PARVA, RSU1, LPXN, LIMS2, ILK, FERMT1, PARVB, PARVG, ACTN1
LIM and senescent cell antigen-like-containing domain protein 1-4-like, and Localization of the PINCH-ILK-PARVIN complex to focal adhesions: LIMS1, PARVA, RSU1, LIMS2, ILK
Mixed, incl. Actin filament capping, and Ankyrin, UPA domain: ANK2, W5NV97_SHEEP, EPB41, CFAP61, ANK1, SPTBN1, ANK3, THEGL, LOC101114847, SPTBN4, SPTA1, SLC4A1, SPTBN2, XPNPEP1, ADD3, SPTAN1, AHSP, W5PKV7_SHEEP, DMTN, ZIC3, ADD2, TMOD1, RHAG, CYB561, GYPC, ADD1, SUN3, GPC1, EPB42, TMOD4, MYO5C, TMOD3, TMOD2, SPTB
Mixed, incl. Actin filament capping, and Ankyrin, UPA domain: ANK2, W5NV97_SHEEP, EPB41, CFAP61, ANK1, SPTBN1, ANK3, THEGL, LOC101114847, SPTBN4, SPTA1, SLC4A1, SPTBN2, SPTAN1, AHSP, W5PKV7_SHEEP, DMTN, ADD2, TMOD1, RHAG, GYPC, ADD1, SUN3, EPB42, TMOD4, MYO5C, TMOD3, TMOD2, SPTB
Actin filament capping, and Ankyrin, UPA domain: ANK2, W5NV97_SHEEP, EPB41, ANK1, SPTBN1, ANK3, LOC101114847, SPTBN4, SPTA1, SLC4A1, SPTBN2, SPTAN1, AHSP, W5PKV7_SHEEP, DMTN, ADD2, TMOD1, RHAG, GYPC, ADD1, EPB42, TMOD4, SPTB
Mixed, incl. Hemoglobin binding, and Ammonium Transporter Family: EPB41, ANK3, LOC101114847, SLC4A1, AHSP, W5PKV7_SHEEP, DMTN, ADD2, TMOD1, RHAG, GYPC, ADD1, EPB42, TMOD4
Class II aldolase/adducin N-terminal, and Tropomodulin: DMTN, ADD2, TMOD1, ADD1, TMOD4
Hemoglobin binding, and Ammonium Transporter Family: LOC101114847, SLC4A1, AHSP, W5PKV7_SHEEP, RHAG, EPB42
Spectrin, beta subunit, and EF-hand, Ca insensitive: W5NV97_SHEEP, SPTBN1, SPTBN4, SPTA1, SPTBN2, SPTAN1, SPTB
Mixed, incl. Tropomodulin, and Class V myosin, motor domain: CFAP61, THEGL, SUN3, MYO5C, TMOD3, TMOD2
Mixed, incl. Aminopeptidase P, and Determination of left/right asymmetry in nervous system: XPNPEP1, ADD3, ZIC3, CYB561, GPC1
MARCKS family, and Protein kinase C, delta/epsilon/eta/theta types: PRKCD, W5NSY4_SHEEP, PRKCE, MARCKS, MARCKSL1
Mixed, incl. Magnesium-dependent protein serine/threonine phosphatase complex, and Programmed cell death protein 10, dimerisation domain superfamily: PPP2CB, PPP4R1, PDCD10, W5NUG1_SHEEP, W5NV20_SHEEP, PPP4R3B, PPP2R5C, STK24, PPP2R2B, ANKRD40, PPP4C, STRIP2, PPP2R5D, PPP1R14A, MPHOSPH9, PKN1, PPP2R2C, STRN3, PPP2R3C, PPP2R3A, PTPA, PPP4R2, PPME1, PPP2R2A, STRN, CTTNBP2, STRN4, PPP2R5B, PPP1CA, ARRB1, PPP1R1B, PPP4R3A, STK26, TRAF3IP3, W5PU15_SHEEP, SLMAP, PPP2R1B, PPP2R1A, PPP1R12A, DDX17, W5Q1S3_SHEEP, MOB4, SGO1, PPP1R11, STK25, DRD2, PPP1R7, W5Q9Y4_SHEEP, PPP4R3C, LCMT1, W5QAY3_SHEEP, STRIP1, PPP1R2C, PPP1CB, CTTNBP2NL, FGFR1OP2, SIKE1, PPP2R5E
Mixed, incl. Magnesium-dependent protein serine/threonine phosphatase complex, and Programmed cell death protein 10, dimerisation domain superfamily: PPP2CB, PPP4R1, PDCD10, PPP4R3B, PPP2R5C, STK24, PPP2R2B, PPP4C, STRIP2, PPP2R5D, MPHOSPH9, PPP2R2C, STRN3, PPP2R3C, PPP2R3A, PTPA, PPP4R2, PPME1, PPP2R2A, STRN, CTTNBP2, STRN4, PPP2R5B, ARRB1, PPP4R3A, STK26, TRAF3IP3, W5PU15_SHEEP, SLMAP, PPP2R1B, PPP2R1A, W5Q1S3_SHEEP, MOB4, SGO1, STK25, DRD2, W5Q9Y4_SHEEP, PPP4R3C, LCMT1, STRIP1, CTTNBP2NL, FGFR1OP2, SIKE1, PPP2R5E
Magnesium-dependent protein serine/threonine phosphatase complex, and Shugoshin C terminus: PPP2CB, PPP4R1, PPP4R3B, PPP2R5C, PPP2R2B, PPP4C, PPP2R5D, MPHOSPH9, PPP2R2C, PPP2R3C, PPP2R3A, PTPA, PPP4R2, PPME1, PPP2R2A, PPP2R5B, ARRB1, PPP4R3A, W5PU15_SHEEP, PPP2R1B, PPP2R1A, SGO1, DRD2, W5Q9Y4_SHEEP, PPP4R3C, LCMT1, PPP2R5E
Protein phosphatase type 2A complex, and Shugoshin C terminus: PPP2CB, PPP2R5C, PPP2R2B, PPP2R5D, MPHOSPH9, PPP2R2C, PPP2R3C, PPP2R3A, PTPA, PPME1, PPP2R2A, PPP2R5B, ARRB1, W5PU15_SHEEP, PPP2R1B, PPP2R1A, SGO1, DRD2, W5Q9Y4_SHEEP, LCMT1, PPP2R5E
Protein phosphatase type 2A complex, and Shugoshin C terminus: PPP2CB, PPP2R5C, PPP2R2B, PPP2R5D, PPP2R2C, PPP2R3C, PPP2R2A, PPP2R5B, ARRB1, W5PU15_SHEEP, PPP2R1B, PPP2R1A, SGO1, DRD2, PPP2R5E
Box C/D RNP complex: NOP56, RRP9, FBLL1, NOP58, SNU13
Protein phosphatase type 2A complex: PPP2CB, PPP2R2B, PPP2R5D, PPP2R2C, PPP2R2A, PPP2R5B, W5PU15_SHEEP, PPP2R1B, PPP2R1A, PPP2R5E
Protein phosphatase 2A regulatory subunit PR55, and Protein phosphatase type 2A complex: PPP2CB, PPP2R2B, PPP2R2C, PPP2R5B, PPP2R1B
Protein phosphatase 4 complex: PPP4R1, PPP4R3B, PPP4C, PPP4R2, PPP4R3A
Mixed, incl. Programmed cell death protein 10, dimerisation domain superfamily, and Striatin, N-terminal: PDCD10, STK24, STRIP2, STRN3, STRN, CTTNBP2, STRN4, STK26, TRAF3IP3, SLMAP, W5Q1S3_SHEEP, MOB4, STK25, STRIP1, CTTNBP2NL, FGFR1OP2, SIKE1
Mixed, incl. FAR/SIN/STRIPAK complex, and Far11/STRP: PDCD10, STK24, STRIP2, STRN3, STRN, CTTNBP2, STRN4, SLMAP, STK25, STRIP1, CTTNBP2NL, SIKE1
Programmed cell death protein 10, dimerisation domain superfamily, and Striatin, N-terminal: PDCD10, STK24, STRN, STRN4, STK25, CTTNBP2NL
Mixed, incl. PTW/PP1 phosphatase complex, and Protein serine/threonine phosphatase inhibitor activity: W5NUG1_SHEEP, PPP1R14A, PKN1, PPP1CA, PPP1R1B, PPP1R12A, PPP1R11, PPP1R7, W5QAY3_SHEEP, PPP1R2C, PPP1CB
PTW/PP1 phosphatase complex, and Negative regulation of female receptivity: W5NUG1_SHEEP, PPP1CA, PPP1R1B, PPP1R12A, PPP1CB
Mixed, incl. Shroom family, and PPP domain: LRIT2, LRIT1, W5PK67_SHEEP, PPEF1, PPEF2, W5Q7D0_SHEEP, SHROOM3
MASTL Facilitates Mitotic Progression, and Domain of unknown function (DUF1908): W5NTJ8_SHEEP, MAST3, MASTL, ARPP19, CIP2A, ENSA
Mostly uncharacterized, incl. Astrotactin, and FAM177 family: IQSEC1, SCAMP5, CD248, KIAA1328, FAM177A1, NCOA7, MIPOL1, NR2C2AP, LOC101103354, LOC105612194, FRK, CERCAM, PPP2R5A, OR9Q2, ASTN1, TMPRSS5, C2orf80, SPNS3, EFS, TMCO5A, RERG
Mostly uncharacterized, incl. FAM177 family, and Negative regulation of cellular response to oxidative stress: IQSEC1, CD248, FAM177A1, NCOA7, LOC101103354, LOC105612194, CERCAM, PPP2R5A, OR9Q2, TMPRSS5, SPNS3, EFS, TMCO5A, RERG
Mixed, incl. Negative regulation of cellular response to oxidative stress, and TMCO5 family: IQSEC1, NCOA7, PPP2R5A, OR9Q2, TMPRSS5, TMCO5A
Mixed, incl. Astrotactin, and Structural constituent of eye lens: KIAA1328, MIPOL1, FRK, ASTN1, C2orf80
Mostly uncharacterized, incl. Negative regulation of stem cell proliferation, and Rho guanine nucleotide exchange factor 10/17: PLEKHG3-2, CCDC88A, ARHGEF10L-2, ESRP2, ARHGEF28, GRHL3, ESRP1, LST1, NOL8, PRR15, SULT6B1, RIPK4, OSBPL3, ARHGEF10L, IRF6, BSN, LSM14B, GRHL1, C7orf57, RALGPS2, ZNF750, ARHGAP29, OVOL1, VAX1, OVOL2, ZDHHC23, MXD1, RHOV, SPTBN5, W5QIG0_SHEEP, PLEKHG3, PLEKHH1
